Chloroalkane and chloroalkene degradation - Natronococcus occultus
KEGG pathway nou00625
Organism: Natronococcus occultus (Prokaryotes > Archaea > Methanobacteriota > Natronococcus)
Derived from the reference map by orthology, which does not show that the pathway is active here.
Class: Metabolism > Xenobiotics biodegradation and metabolism

[Reactions]
  Formaldehyde => Formate. Formaldehyde + NAD+ + H2O <=> Formate + NADH + H+ (R00604, EC 1.2.1.46). Catalysed by glutathione-independent formaldehyde dehydrogenase: Natoc_3781.
  2-Chloroethanol => Chloroacetaldehyde. 2-Chloroethanol + 2 Ferricytochrome c <=> Chloroacetaldehyde + 2 Ferrocytochrome c + 2 H+ (R05285, EC 1.1.2.8). Catalysed by alcohol dehydrogenase (cytochrome c): Natoc_1762.
  Chloroacetaldehyde => Chloroacetic acid. Chloroacetaldehyde + NAD+ + H2O <=> Chloroacetic acid + NADH + H+ (R05286, EC 1.2.1.3). Catalysed by aldehyde dehydrogenase (NAD+): Natoc_0759, Natoc_2036, Natoc_3322, Natoc_4346.
  Chloroacetic acid => Glycolate. Chloroacetic acid + H2O <=> Glycolate + Hydrochloric acid (R05287, EC 3.8.1.2). Catalysed by 2-haloacid dehalogenase: Natoc_0117.
  trans-3-Chloro-2-propene-1-ol => trans-3-Chloroallyl aldehyde. trans-3-Chloro-2-propene-1-ol + NAD+ <=> trans-3-Chloroallyl aldehyde + NADH + H+ (R05233, EC 1.1.1.1). Catalysed by alcohol dehydrogenase: Natoc_2766.
  trans-3-Chloroallyl aldehyde => trans-3-Chloroacrylic acid. trans-3-Chloroallyl aldehyde + H2O <=> trans-3-Chloroacrylic acid + 2 H+ (R05237, EC 1.2.1.3). Catalysed by aldehyde dehydrogenase (NAD+): Natoc_0759, Natoc_2036, Natoc_3322, Natoc_4346.
  cis-3-Chloro-2-propene-1-ol => cis-3-Chloroallyl aldehyde. cis-3-Chloro-2-propene-1-ol + NAD+ <=> cis-3-Chloroallyl aldehyde + NADH + H+ (R05234, EC 1.1.1.1). Catalysed by alcohol dehydrogenase: Natoc_2766.
  cis-3-Chloroallyl aldehyde => cis-3-Chloroacrylic acid. cis-3-Chloroallyl aldehyde + H2O <=> cis-3-Chloroacrylic acid + 2 H+ (R05238, EC 1.2.1.3). Catalysed by aldehyde dehydrogenase (NAD+): Natoc_0759, Natoc_2036, Natoc_3322, Natoc_4346.
